# Porphyrin metabolism - Vagococcus teuberi
KEGG pathway vte00860
Organism: Vagococcus teuberi (Prokaryotes > Bacteria > Bacilli > Vagococcus)
Derived from the reference map by orthology, which does not show that the pathway is active here.
Class: Metabolism > Metabolism of cofactors and vitamins

[Reactions]
Coproporphyrinogen III => Protoporphyrinogen IX. Coproporphyrinogen III + 2 S-Adenosyl-L-methionine <=> Protoporphyrinogen IX + 2 CO2 + 2 L-Methionine + 2 5'-Deoxyadenosine (R06895, EC 1.3.98.3). Catalysed by oxygen-independent coproporphyrinogen III oxidase: BHY08_03640.
Protoporphyrin => Heme. Protoporphyrin + Fe2+ <=> Heme + 2 H+ (R00310, EC 4.98.1.1). Catalysed by protoporphyrin/coproporphyrin ferrochelatase: BHY08_10015.
Coproporphyrin III => Fe-coproporphyrin III. Fe-coproporphyrin III + 2 H+ <=> Coproporphyrin III + Fe2+ (R11329, EC 4.99.1.9). Catalysed by protoporphyrin/coproporphyrin ferrochelatase: BHY08_10015.
